# RNA processing > pre-mRNA splicing > spliceosome-associated non-snRNP MOS4-associated complex (MAC) > core components > component CDC5/MAC1

Organism: Durio zibethinus
Source: MapMan bin assignment (PLAZA 5.0)

Genes assigned to this bin (3):
- Duzib106G1036
- Duzib128G0032
- Duzib177G0283

Identifier: 16.2.5.1.2
Parent bin: RNA processing > pre-mRNA splicing > spliceosome-associated non-snRNP MOS4-associated complex (MAC) > core components
